A KEGG organism pathway
Organism: Heyndrickxia vini (Prokaryotes > Bacteria > Bacilli > Heyndrickxia)
Projected from a reference pathway through KEGG orthologs, so not all of it need apply to this organism.
Only part of this genome's gene assignments is listed here.

## Reaction sequence 1 (genes listed for only part of it)
1) Malonyl-[acyl-carrier protein] => Malonyl-[acp] methyl ester. Reaction R09543.
2) Malonyl-[acp] methyl ester => 3-Ketoglutaryl-[acp] methyl ester. Malonyl-[acp] methyl ester + Malonyl-[acyl-carrier protein] <=> 3-Ketoglutaryl-[acp] methyl ester + CO2 + Acyl-carrier protein (R10115, EC 2.3.1.179). Catalysed by 3-oxoacyl-[acyl-carrier-protein] synthase II: fabF (I5776_11910), I5776_12020, fabF (I5776_14245).
3) 3-Ketoglutaryl-[acp] methyl ester => 3-Hydroxyglutaryl-[acp] methyl ester. 3-Ketoglutaryl-[acp] methyl ester + NADPH + H+ <=> 3-Hydroxyglutaryl-[acp] methyl ester + NADP+ (R10116, EC 1.1.1.100). Catalysed by 3-oxoacyl-[acyl-carrier protein] reductase: I5776_04085, I5776_04820, I5776_10515, I5776_12365, fabG (I5776_12895), I5776_13675, I5776_15020, I5776_16320.
4) 3-Hydroxyglutaryl-[acp] methyl ester => Enoylglutaryl-[acp] methyl ester. 3-Hydroxyglutaryl-[acp] methyl ester <=> Enoylglutaryl-[acp] methyl ester + H2O (R10117, EC 4.2.1.59). Catalysed by 3-hydroxyacyl-[acyl-carrier-protein] dehydratase: fabZ (I5776_19860).
5) Enoylglutaryl-[acp] methyl ester => Glutaryl-[acp] methyl ester. Enoylglutaryl-[acp] methyl ester + NADPH + H+ <=> Glutaryl-[acp] methyl ester + NADP+ (R10118, EC 1.3.1.10). Catalysed by enoyl-[acyl-carrier protein] reductase I: fabI (I5776_14085).
6) Glutaryl-[acp] methyl ester => 3-Ketopimeloyl-[acp] methyl ester. Glutaryl-[acp] methyl ester + Malonyl-[acyl-carrier protein] <=> 3-Ketopimeloyl-[acp] methyl ester + CO2 + Acyl-carrier protein (R10119, EC 2.3.1.179). Catalysed by 3-oxoacyl-[acyl-carrier-protein] synthase II: fabF, I5776_12020.
7) 3-Ketopimeloyl-[acp] methyl ester => 3-Hydroxypimeloyl-[acp] methyl ester. 3-Ketopimeloyl-[acp] methyl ester + NADPH + H+ <=> 3-Hydroxypimeloyl-[acp] methyl ester + NADP+ (R10120, EC 1.1.1.100). Catalysed by 3-oxoacyl-[acyl-carrier protein] reductase: I5776_04085, I5776_04820, I5776_10515, I5776_12365, fabG, I5776_13675, I5776_15020, I5776_16320.
8) 3-Hydroxypimeloyl-[acp] methyl ester => Enoylpimeloyl-[acp] methyl ester. 3-Hydroxypimeloyl-[acp] methyl ester <=> Enoylpimeloyl-[acp] methyl ester + H2O (R10121, EC 4.2.1.59). Catalysed by 3-hydroxyacyl-[acyl-carrier-protein] dehydratase: fabZ.
9) Enoylpimeloyl-[acp] methyl ester => Pimeloyl-[acyl-carrier protein] methyl ester. Enoylpimeloyl-[acp] methyl ester + NADPH + H+ <=> Pimeloyl-[acyl-carrier protein] methyl ester + NADP+ (R10122, EC 1.3.1.10). Catalysed by enoyl-[acyl-carrier protein] reductase I: fabI.
10) Pimeloyl-[acyl-carrier protein] methyl ester => Pimeloyl-[acyl-carrier protein]. Reaction R09725.

## Further reactions
  Biotin => Biotinyl-5'-AMP. ATP + Biotin <=> Diphosphate + Biotinyl-5'-AMP (R01074, EC 6.3.4.15). Catalysed by BirA family transcriptional regulator, biotin operon repressor / biotin---[acetyl-CoA-carboxylase] ligase: I5776_09240.
  Biotinyl-5'-AMP => Holo-[carboxylase]. Biotinyl-5'-AMP + Apo-[carboxylase] <=> AMP + Holo-[carboxylase] (R05145, EC 6.3.4.15). Catalysed by BirA family transcriptional regulator, biotin operon repressor / biotin---[acetyl-CoA-carboxylase] ligase: I5776_09240.

This pathway is Biotin metabolism - Heyndrickxia vini.
KEGG pathway bvj00780
Class: Metabolism > Metabolism of cofactors and vitamins
